A KEGG organism pathway
Organism: Nosocomiicoccus massiliensis (Prokaryotes > Bacteria > Bacilli > Nosocomiicoccus)
Derived from the reference map by orthology, which does not show that the pathway is active here.

## Reaction sequence 1
Step 1: Oxaloacetate => Phosphoenolpyruvate. ATP + Oxaloacetate <=> ADP + Phosphoenolpyruvate + CO2 (R00341, EC 4.1.1.49). Catalysed by phosphoenolpyruvate carboxykinase (ATP): pckA (CJ229_003030).
Step 2: Phosphoenolpyruvate <=> 2-Phospho-D-glycerate. 2-Phospho-D-glycerate <=> Phosphoenolpyruvate + H2O (R00658, EC 4.2.1.11). Catalysed by enolase 1/2/3: eno (CJ229_007980).
Step 3: 2-Phospho-D-glycerate <=> 3-Phospho-D-glycerate (R01518, EC 5.4.2.12). Catalysed by 2,3-bisphosphoglycerate-independent phosphoglycerate mutase: gpmI (CJ229_007975).
Step 4: 3-Phospho-D-glycerate <=> 3-Phospho-D-glyceroyl phosphate. ATP + 3-Phospho-D-glycerate <=> ADP + 3-Phospho-D-glyceroyl phosphate (R01512, EC 2.7.2.3). Catalysed by phosphoglycerate kinase: CJ229_007965.
Step 5: 3-Phospho-D-glyceroyl phosphate <=> D-Glyceraldehyde 3-phosphate. D-Glyceraldehyde 3-phosphate + Orthophosphate + NAD+ <=> 3-Phospho-D-glyceroyl phosphate + NADH + H+ (R01061, EC 1.2.1.59). Catalysed by glyceraldehyde-3-phosphate dehydrogenase (NAD(P)+) (phosphorylating): gap (CJ229_002585). Alternatively: D-Glyceraldehyde 3-phosphate + Orthophosphate + NADP+ <=> 3-Phospho-D-glyceroyl phosphate + NADPH + H+ (R01063, EC 1.2.1.59). Catalysed by glyceraldehyde-3-phosphate dehydrogenase (NAD(P)+) (phosphorylating): gap.
Step 6: D-Glyceraldehyde 3-phosphate <=> Glycerone phosphate (R01015, EC 5.3.1.1). Catalysed by triosephosphate isomerase (TIM): tpiA (CJ229_007970).
Step 7: Glycerone phosphate + D-Glyceraldehyde 3-phosphate <=> D-Fructose 1,6-bisphosphate. D-Fructose 1,6-bisphosphate <=> Glycerone phosphate + D-Glyceraldehyde 3-phosphate (R01068, EC 4.1.2.13). Catalysed by fructose-bisphosphate aldolase, class I: CJ229_004320.
Step 8: D-Fructose 1,6-bisphosphate => D-Fructose 6-phosphate. D-Fructose 1,6-bisphosphate + H2O <=> D-Fructose 6-phosphate + Orthophosphate (R00762, EC 3.1.3.11). Catalysed by fructose-1,6-bisphosphatase II: glpX (CJ229_004745).

## Reaction sequence 2
Step 1: Pyruvate + Thiamin diphosphate => 2-(alpha-Hydroxyethyl)thiamine diphosphate. Pyruvate + Thiamin diphosphate <=> 2-(alpha-Hydroxyethyl)thiamine diphosphate + CO2 (R00014, EC 1.2.4.1). Catalysed by pyruvate dehydrogenase E1 component subunit alpha: pdhA (CJ229_000040); pyruvate dehydrogenase E1 component subunit beta: CJ229_000045.
Step 2: 2-(alpha-Hydroxyethyl)thiamine diphosphate + Enzyme N6-(lipoyl)lysine <=> [Dihydrolipoyllysine-residue acetyltransferase] S-acetyldihydrolipoyllysine + Thiamin diphosphate (R03270, EC 1.2.4.1). Catalysed by pyruvate dehydrogenase E1 component subunit alpha: pdhA; pyruvate dehydrogenase E1 component subunit beta: CJ229_000045.
Step 3: [Dihydrolipoyllysine-residue acetyltransferase] S-acetyldihydrolipoyllysine <=> Acetyl-CoA + Enzyme N6-(dihydrolipoyl)lysine. Acetyl-CoA + Enzyme N6-(dihydrolipoyl)lysine <=> CoA + [Dihydrolipoyllysine-residue acetyltransferase] S-acetyldihydrolipoyllysine (R02569, EC 2.3.1.12). Catalysed by pyruvate dehydrogenase E2 component (dihydrolipoyllysine-residue acetyltransferase): CJ229_000050.
* Alternative to steps 1-3: Pyruvate => Acetyl-CoA. Pyruvate + CoA + NAD+ <=> Acetyl-CoA + CO2 + NADH + H+ (R00209, EC 1.2.1.104). Catalysed by pyruvate dehydrogenase E1 component subunit alpha: pdhA; pyruvate dehydrogenase E1 component subunit beta: CJ229_000045; dihydrolipoyl dehydrogenase: lpdA (CJ229_000055), lpdA (CJ229_001790); pyruvate dehydrogenase E2 component (dihydrolipoyllysine-residue acetyltransferase): CJ229_000050. Alternatively: 2 Reduced ferredoxin + Acetyl-CoA + CO2 + 2 H+ <=> 2 Oxidized ferredoxin + Pyruvate + CoA (R01196, EC 1.2.7.11). Catalysed by 2-oxoglutarate/2-oxoacid ferredoxin oxidoreductase subunit alpha: CJ229_000870; 2-oxoglutarate/2-oxoacid ferredoxin oxidoreductase subunit beta: CJ229_000875.
Step 4: Enzyme N6-(dihydrolipoyl)lysine <=> Enzyme N6-(lipoyl)lysine. Enzyme N6-(dihydrolipoyl)lysine + NAD+ <=> Enzyme N6-(lipoyl)lysine + NADH + H+ (R07618, EC 1.8.1.4). Catalysed by dihydrolipoyl dehydrogenase: lpdA.

## Reaction sequence 3 (genes listed for only part of it)
Step 1: alpha-D-Glucose => alpha-D-Glucose 6-phosphate. Reaction R01786 or R02189 or R09085. No gene is listed for this step.
Step 2: alpha-D-Glucose 6-phosphate <=> D-Fructose 6-phosphate. Reaction R13199. No gene is listed for this step.
Step 3: D-Fructose 6-phosphate => D-Fructose 1,6-bisphosphate. ATP + D-Fructose 6-phosphate <=> ADP + D-Fructose 1,6-bisphosphate (R00756, EC 2.7.1.11). Catalysed by 6-phosphofructokinase 1: pfkA (CJ229_002640).
Step 4: D-Fructose 1,6-bisphosphate <=> Glycerone phosphate + D-Glyceraldehyde 3-phosphate. Reaction R01068 (CJ229_004320), as in step 7 of reaction sequence 1.
Step 5: Glycerone phosphate <=> D-Glyceraldehyde 3-phosphate. Reaction R01015 (tpiA), as in step 6 of reaction sequence 1.
Step 6: D-Glyceraldehyde 3-phosphate <=> 3-Phospho-D-glyceroyl phosphate. Reaction R01061 (gap), as in step 5 of reaction sequence 1. Alternatively: Reaction R01063 (gap), as in step 5 of reaction sequence 1.
Step 7: 3-Phospho-D-glyceroyl phosphate <=> 3-Phospho-D-glycerate. Reaction R01512 (CJ229_007965), as in step 4 of reaction sequence 1.
Step 8: 3-Phospho-D-glycerate <=> 2-Phospho-D-glycerate. Reaction R01518 (gpmI), as in step 3 of reaction sequence 1.
Step 9: 2-Phospho-D-glycerate <=> Phosphoenolpyruvate. Reaction R00658 (eno), as in step 2 of reaction sequence 1.
Step 10: Phosphoenolpyruvate => Pyruvate. ATP + Pyruvate <=> ADP + Phosphoenolpyruvate (R00200, EC 2.7.1.40). Catalysed by pyruvate kinase: pyk (CJ229_002635).

## Further reactions
* Acetate => Acetyl-CoA. ATP + Acetate + CoA <=> AMP + Diphosphate + Acetyl-CoA (R00235, EC 6.2.1.1). Catalysed by acetyl-CoA synthetase: acsA (CJ229_002865).
* Acetaldehyde <=> Acetate. Acetaldehyde + NAD+ + H2O <=> Acetate + NADH + H+ (R00710, EC 1.2.1.3). Catalysed by aldehyde dehydrogenase (NAD+): CJ229_002700, CJ229_007200.

The pathway described above: Glycolysis / Gluconeogenesis - Nosocomiicoccus massiliensis
KEGG pathway nmy00010
Class: Metabolism > Carbohydrate metabolism

## Modules complete in this genome
* Glycolysis, core module involving three-carbon compounds (M00002)
* Gluconeogenesis, oxaloacetate => fructose-6P (M00003)
* Pyruvate oxidation, pyruvate => acetyl-CoA (M00307)
